Organism: Caenorhabditis elegans

Inferred computationally, by protein orthology, from the curated human pathway; names of forms and residue numbers follow that pathway's proteins.

Steps in order, forming a cycle whose starting point here is arbitrary:

Step 1: BCKDHA:BCKDHB tetramer decarboxylates KIC, KMVA, KIV
Reaction: BCAAs + Lipo-K105-DBT (dbt-1) + H+ -> BCAA-lipoH2-K105-DBT + CO2
Compartment: mitochondrial matrix
Catalysed by: BCKDH, oxidoreductase activity, acting on the aldehyde or oxo group of donors, disulfide as acceptor (active unit: BCKDHA:BCKDHB tetramer) (EC 1.2.4)
Where:
  BCAAs = any of KIC, KMVA, KIV
  KIC = 4-methyl-2-oxopentanoate
  KMVA = (S)-3-methyl-2-oxovalerate
  KIV = 3-methyl-2-oxobutanoate
  Lipo-K105-DBT (dbt-1): with N6-lipoyl-L-lysine at 105
  BCAA-lipoH2-K105-DBT = any of 2-Methylbutyryl-lipoH2-K105-DBT (dbt-1), Isobutyryl-lipoH2-K105-DBT (dbt-1), Isovaleryl-lipoH2-K105-DBT (dbt-1)
  2-Methylbutyryl-lipoH2-K105-DBT (dbt-1): with N6-lipoyl-L-lysine at 105
  Isobutyryl-lipoH2-K105-DBT (dbt-1): with N6-lipoyl-L-lysine at 105
  Isovaleryl-lipoH2-K105-DBT (dbt-1): with N6-lipoyl-L-lysine at 105
  BCKDH = complex of 12 BCKDHA:BCKDHB tetramer, 6 DLD dimer:2xFAD, 24 Lipo-K105-DBT (dbt-1)
  BCKDHA:BCKDHB tetramer = complex of 4 K+, 2 BCKDHA (bckd-1A), 2 bckd-1b, 2 TDP
  TDP = thiamine(1+) diphosphate(3-)
  DLD dimer:2xFAD = complex of 2 FAD, 2 DLD (dld-1)
PMID: 10745006
Follows, from another pathway: 2-oxoglutarate + L-valine => 3-methyl-2-oxobutanoate + L-glutamate; leu, ile, or val + alpha-ketoglutarate <=> a-ketoisocaproate, a-keto-b-methylvalerate, or a-ketoisovalerate + glutamate [BCAT2]
Next: step 2

Step 2: DBT transfers BCAA to CoA
Reaction: BCAA-lipoH2-K105-DBT + CoA -> BCAA-CoAs + LipoH2-K105-DBT (dbt-1)
Compartment: mitochondrial matrix
Catalysed by: BCKDH, acyltransferase activity, transferring groups other than amino-acyl groups (active unit: Lipo-K105-DBT (dbt-1)) (EC 2.3.1)
Where:
  CoA = coenzyme A(4-)
  BCAA-CoAs = any of 2MBUT-CoA, ISB-CoA, ISV-CoA
  2MBUT-CoA = (R)-2-methylbutanoyl-CoA(4-)
  ISB-CoA = isobutyryl-CoA(4-)
  ISV-CoA = isovaleryl-CoA(4-)
  LipoH2-K105-DBT (dbt-1): with N6-lipoyl-L-lysine at 105
PMID: 35799415
Next: step 3
Leads on, in another pathway, to: CRAT transfers ISB to CAR; alpha-methylbutyryl-CoA + FAD => tiglyl-CoA + FADH2; GLYAT transfers ISB to glycine; isovaleryl-CoA + FAD => beta-methylcrotonyl-CoA + FADH2; isobutyryl-CoA + FAD => methacrylyl-CoA + FADH2

Step 3: DLD dimer dehydrogenates dihydrolipoyl
Reaction: LipoH2-K105-DBT (dbt-1) + NAD -> NADH + Lipo-K105-DBT (dbt-1) + H+
Compartment: mitochondrial matrix
Catalysed by: BCKDH, dihydrolipoyl dehydrogenase (NADH) activity (active unit: DLD dimer:2xFAD) (EC 1.8.1.4)
PMID: 28579060, 26456061, 37701333, 15946682
Next: step 1

Genes (4): bckd-1A, bckd-1B, dbt-1, dld-1

These steps make up the pathway: BCKDH synthesizes BCAA-CoA from KIC, KMVA, KIV
Reactome R-CEL-9859138

Parent pathway: Branched-chain amino acid catabolism

PMID: 10745006, 11839747, 2188967, 7918575, 33050626, 15946682